Organism: Actinocatenispora thailandica. Proteins placed by automatic annotation (unreviewed entries).

Sub-pathway: GMP from XMP (L-Gln route)
Step 1 of 1: GMP synthase (glutamine-hydrolyzing) (EC 6.3.5.2). Genes: guaA_2 (Athai_52710, A0A7R7DTX6)
  XMP + L-glutamine + ATP + H2O = GMP + L-glutamate + AMP + diphosphate + 2 H(+) [RHEA:11680]

Pathway: GMP biosynthesis (purine metabolism) in Actinocatenispora thailandica.
